MapMan bin: Protein modification > phosphorylation > protein tyrosine phosphatase (PTP) superfamily
Species: Carica papaya
Database: MapMan bin assignment (PLAZA 5.0)
Identifier: 18.4.24
Parent bin: Protein modification > phosphorylation
Child terms with annotated genes: Protein modification > phosphorylation > protein tyrosine phosphatase (PTP) superfamily > classical PTP phosphatase (1); Protein modification > phosphorylation > protein tyrosine phosphatase (PTP) superfamily > PTP phosphatase (SSU72) (1); Protein modification > phosphorylation > protein tyrosine phosphatase (PTP) superfamily > atypical PTP phosphatase (PFA-DSP) (3)

Protein modification > phosphorylation > protein tyrosine phosphatase (PTP) superfamily > classical PTP phosphatase (1):
- Cpa.g.sc64.134

Protein modification > phosphorylation > protein tyrosine phosphatase (PTP) superfamily > PTP phosphatase (SSU72) (1):
Cpa.g.sc64.48

Protein modification > phosphorylation > protein tyrosine phosphatase (PTP) superfamily > atypical PTP phosphatase (PFA-DSP) (3):
Cpa.g.sc132.28, Cpa.g.sc1741.1, Cpa.g.sc152.60
